A KEGG organism pathway
Organism: Felis catus (domestic cat) (Eukaryotes > Animals > Mammals > Carnivora)
Projected from a reference pathway through KEGG orthologs, so not all of it need apply to this organism.

Genes
  NGFR (101101519): LOW QUALITY PROTEIN: tumor necrosis factor receptor superfamily member 16 [K02583]
  101094152: membrane cofactor protein isoform X1 [K04007]
  102899273: membrane cofactor protein-like [K04007]
  CHRNA1 (751106): acetylcholine receptor subunit alpha [K04803]
  NCAM2 (101087087): neural cell adhesion molecule 2 isoform X1 [K06491]
  NCAM1 (493956): neural cell adhesion molecule 1 precursor [K06491]
  SLAMF1 (100037414): signaling lymphocytic activation molecule precursor [K06536]
  CD209 (100462978): CD209 antigen [K06563]
  NECTIN4 (101092485): nectin-4 isoform X1 [K06593]
  ASGR1 (102902281): asialoglycoprotein receptor 1 [K10063]
  NPC1 (493693): NPC intracellular cholesterol transporter 1 precursor [K12385]
  FCGR2B (101087550): Fc fragment of IgG, low affinity IIb, receptor (CD32) [K12560]

Name of this pathway: Virion - Ebolavirus, Lyssavirus and Morbillivirus - Felis catus (domestic cat)
KEGG pathway fca03265
Class: Genetic Information Processing > Information processing in viruses
